Organism: Candidatus Pseudothioglobus singularis PS1. Proteins placed by automatic annotation (unreviewed entries).

Sub-pathway: isocitrate from oxaloacetate
Step 1 of 2: citrate synthase (unknown stereospecificity) (EC 2.3.3.16); citrate (Si)-synthase (EC 2.3.3.1). Genes: W908_00175 (A0A0M5KRF8)
  oxaloacetate + acetyl-CoA + H2O = citrate + CoA + H(+) [RHEA:16845]
Step 2 of 2: aconitate hydratase (EC 4.2.1.3); 2-methylisocitrate dehydratase (EC 4.2.1.99). Genes: W908_07645 (A0A0M4LED8)
  citrate = D-threo-isocitrate [RHEA:10336]
  (2S,3R)-3-hydroxybutane-1,2,3-tricarboxylate = 2-methyl-cis-aconitate + H2O [RHEA:17941]

Sub-pathway: succinate from succinyl-CoA (ligase route)
Step 1 of 1: succinate--CoA ligase (ADP-forming) (EC 6.2.1.5); succinate--CoA ligase (GDP-forming) (EC 6.2.1.4). Genes: sucC (W908_01225, A0A0M4LCB2), sucD (W908_01220, A0A0M4LED1), sucD (W908_06420, A0A0M4LQA5), sucC (W908_06425, A0A0M5L0H0)
  succinate + ATP + CoA = succinyl-CoA + ADP + phosphate [RHEA:17661]
  GTP + succinate + CoA = succinyl-CoA + GDP + phosphate [RHEA:22120]

Pathway: tricarboxylic acid cycle (carbohydrate metabolism) in Candidatus Pseudothioglobus singularis PS1.
